EMBL GEMs Mediterranea massiliensis Marseille P2645: NAD Metabolism
Organism: Mediterranea massiliensis Marseille P2645
6 reactions and 5 genes.
The model file names no subsystems; reactions are grouped by the subsystem or pathway that their identifiers have in BiGG, VMH, KEGG or MetaCyc, so a group may be only a fragment of its pathway.

- ATP + Deamino-NAD+ + L-Glutamine + H2O -> AMP + L-Glutamate + H+ + Nicotinamide adenine dinucleotide + Diphosphate in the cytosol. Nicotinate-mononucleotide adenylyltransferase (EC 6.3.5.1), encoded by BQ7483_RS10490.
- H2O + NMN -> Phosphate + N Ribosylnicotinamide C11H15N2O5 in the cytosol. Nicotinamide ribonucleotide phosphohydrolase (EC 3.1.3.5), encoded by surE or WP_083535645.1.
- Phosphate + N Ribosylnicotinamide C11H15N2O5 <-> H+ + Nicotinamide + Alpha-D-Ribose 1-phosphate in the cytosol. Purine nucleoside phosphorylase (EC 2.4.2.1), encoded by BQ7483_RS01930 or BQ7483_RS08490.
- H+ + Nicotinate + Alpha-D-Ribose 1-phosphate -> Phosphate + Nicotinate D-ribonucleoside in the cytosol. Nucleotide phosphatase (EC 2.4.2.1), encoded by BQ7483_RS01930.
- ATP + Nicotinate D-ribonucleoside -> ADP + H+ + Nicotinate D-ribonucleotide in the cytosol. Nicotinate D-ribonucleotide synthase (ATP) (EC 2.7.1.173), encoded by WP_083535645.1.
- H2O + Nicotinate D-ribonucleotide -> Phosphate + Nicotinate D-ribonucleoside in the cytosol. 5'-nucleotidase (EC 3.1.3.5), encoded by surE.